N(7)-methylguanine-tRNA biosynthesis in Bulleidia extructa W1219

Class: tRNA modification. Proteins placed by automatic annotation (unreviewed entries).

Member: tRNA (guanine(46)-N(7))-methyltransferase (EC 2.1.1.33). Genes: trmB (HMPREF9013_0498, D2MQE6)
  guanosine(46) in tRNA + S-adenosyl-L-methionine = N(7)-methylguanosine(46) in tRNA + S-adenosyl-L-homocysteine [RHEA:42708]
